Abscisic acid homeostasis

Organism: Humulus lupulus var. lupulus
Source: Plant Reactome R-HLP-9608520; GO: abscisic acid homeostasis (GO:1902265)

Inferred computationally, by protein orthology, from the curated rice pathway; names of forms and residue numbers follow that pathway's proteins.

Parent pathway: Hormone signaling, transport, and metabolism
Contains the pathways:
- Abscisic acid biosynthesis

Members (sub-pathways included) (12): HUMLU_pri_000023F.g67.t1, HUMLU_pri_000041F.g26.t1, HUMLU_pri_000195F.g47.t3, HUMLU_pri_000203F.g72.t1, HUMLU_pri_000897F.g29.t1, HUMLU_pri_002349F.g8.t1, HUMLU_pri_002382F.g62.t1, HUMLU_pri_002382F.g64.t1, HUMLU_pri_002382F.g69.t5, HUMLU_pri_004921F.g13.t1, HUMLU_pri_005364F.g11.t1, HUMLU_pri_006663F.g14.t1